Organism: Solanum tuberosum
Source: MapMan bin assignment (Mercator4 v7, UniTato)

Component *(SRP19) (1):
Soltu.DM.08G029660

Component *(SRP72) (8):
Soltu.DM.01G014250, Soltu.DM.01G014260, Soltu.DM.01G014290, Soltu.DM.01G014340, Soltu.DM.01G014410, Soltu.DM.01G014430, Soltu.DM.01G014440, Soltu.DM.11G018550

Component *(SRP9) (1):
Soltu.DM.12G001130

Component *(SRP14) (1):
Soltu.DM.06G014270

Component *(SRP54) (2):
Soltu.DM.03G030880, Soltu.DM.12G010980

Component *(SRP68) (2):
Soltu.DM.02G006650 Soltu.DM.03G014000

MapMan bin: Protein translocation > endoplasmic reticulum > Sec co-translocation system > Signal Recognition Particle (SRP) complex
Identifier: 23.3.1.1
Parent bin: Protein translocation > endoplasmic reticulum > Sec co-translocation system
Child terms with annotated genes: Protein translocation > endoplasmic reticulum > Sec co-translocation system > Signal Recognition Particle (SRP) complex > component *(SRP19) (1); Protein translocation > endoplasmic reticulum > Sec co-translocation system > Signal Recognition Particle (SRP) complex > component *(SRP72) (8); Protein translocation > endoplasmic reticulum > Sec co-translocation system > Signal Recognition Particle (SRP) complex > component *(SRP9) (1); Protein translocation > endoplasmic reticulum > Sec co-translocation system > Signal Recognition Particle (SRP) complex > component *(SRP14) (1); Protein translocation > endoplasmic reticulum > Sec co-translocation system > Signal Recognition Particle (SRP) complex > component *(SRP54) (2); Protein translocation > endoplasmic reticulum > Sec co-translocation system > Signal Recognition Particle (SRP) complex > component *(SRP68) (2)
